Protein lipoylation via endogenous pathway in Psychroflexus sediminis

Class: Protein modification. Proteins placed by automatic annotation (unreviewed entries).

Sub-pathway: protein N(6)-(lipoyl)lysine from octanoyl-[acyl-carrier-protein]
Step 1 of 2: lipoyl(octanoyl) transferase (EC 2.3.1.181). Genes: lipB (SAMN04488027_104208, A0A1G7VW44)
  octanoyl-[ACP] + L-lysyl-[protein] = N(6)-octanoyl-L-lysyl-[protein] + holo-[ACP] + H(+) [RHEA:17665]
Step 2 of 2: lipoyl synthase (EC 2.8.1.8). Genes: lipA (SAMN04488027_106124, A0A1G7WTS3)
  [[Fe-S] cluster scaffold protein carrying a second [4Fe-4S](2+) cluster] + N(6)-octanoyl-L-lysyl-[protein] + 2 oxidized [2Fe-2S]-[ferredoxin] + 2 S-adenosyl-L-methionine + 4 H(+) = [[Fe-S] cluster scaffold protein] + N(6)-[(R)-dihydrolipoyl]-L-lysyl-[protein] + 4 Fe(3+) + 2 hydrogen sulfide + 2 5'-deoxyadenosine + 2 L-methionine + 2 reduced [2Fe-2S]-[ferredoxin] [RHEA:16585]
